One subsystem of Path2Models BMID000000142311, a genome-scale metabolic model of Francisella noatunensis subsp. orientalis (strain Toba 04): 15 reactions and 11 genes.
The model assigns no subsystems; reactions are grouped by the KEGG pathway of their KEGG reaction, so a group may be only a fragment of its pathway. Arrows are two-way because the pipeline did not curate directions.

reaction | equation | compartment | EC | gene rule | PMID
D-fructose-1,6-bisphosphate D-glyceraldehyde-3-phosphate-lyase (glycerone-phosphate-forming) | D-fructofuranose 1,6-bisphosphate(4-) ⇌ D-glyceraldehyde 3-phosphate + glycerone phosphate | intracellular | 4.1.2.13 | OOM_0925 | -
2-deoxy-D-ribose-5-phosphate acetaldehyde-lyase (D-glyceraldehyde-3-phosphate-forming) | D-glyceraldehyde 3-phosphate + acetaldehyde ⇌ 2-deoxy-D-ribofuranose 5-phosphate(2-) | intracellular | 4.1.2.4 | OOM_0607 | -
2-deoxy-D-ribose 1-phosphate 1,5-phosphomutase | 2-deoxy-alpha-D-ribose 1-phosphate(2-) ⇌ 2-deoxy-D-ribofuranose 5-phosphate(2-) | intracellular | 5.4.2.7 | OOM_0606 | -
Sedoheptulose-7-phosphate:D-glyceraldehyde-3-phosphate glycolaldehyde transferase | sedoheptulose 7-phosphate(2-) + D-glyceraldehyde 3-phosphate ⇌ D-xylulose 5-phosphate(2-) + D-ribose 5-phosphate | intracellular | 2.2.1.1 | OOM_0921 | -
ATP:D-ribose-5-phosphate diphosphotransferase | H(+) + AMP + 5-phosphoribosyl diphosphate ⇌ ATP + D-ribose 5-phosphate | intracellular | 2.7.6.1 | OOM_1366 | -
D-Ribose 1,5-phosphomutase | alpha-D-ribose 1-phosphate(2-) ⇌ D-ribose 5-phosphate | intracellular | 5.4.2.2, 5.4.2.7 | OOM_0606 or OOM_1081 | -
D-ribose-5-phosphate aldose-ketose-isomerase | D-ribulose 5-phosphate(2-) ⇌ D-ribose 5-phosphate | intracellular | 5.3.1.20, 5.3.1.6 | OOM_1648 | -
D-Ribulose-5-phosphate 3-epimerase | D-xylulose 5-phosphate(2-) ⇌ D-ribulose 5-phosphate(2-) | intracellular | 5.1.3.1 | OOM_1607 | -
D-Fructose 6-phosphate:D-glyceraldehyde-3-phosphate glycolaldehyde transferase | D-xylulose 5-phosphate(2-) + D-erythrose 4-phosphate(2-) ⇌ D-glyceraldehyde 3-phosphate + beta-D-fructofuranose 6-phosphate(2-) | intracellular | 2.2.1.1 | OOM_0921 | -
sedoheptulose-7-phosphate:D-glyceraldehyde-3-phosphate glyceronetransferase | D-erythrose 4-phosphate(2-) + beta-D-fructofuranose 6-phosphate(2-) ⇌ sedoheptulose 7-phosphate(2-) + D-glyceraldehyde 3-phosphate | intracellular | 2.2.1.2 | OOM_0990 | -
D-Fructose-1,6-bisphosphate 1-phosphohydrolase | H2O + D-fructofuranose 1,6-bisphosphate(4-) ⇌ beta-D-fructofuranose 6-phosphate(2-) + phosphate | intracellular | 3.1.3.11 | OOM_0284 | -
alpha-D-Glucose 6-phosphate ketol-isomerase | beta-D-fructofuranose 6-phosphate(2-) ⇌ alpha-D-glucose 6-phosphate(2-) | intracellular | 5.3.1.9 | OOM_1250 | -
alpha-D-Glucose 6-phosphate ketol-isomerase | alpha-D-glucose 6-phosphate(2-) ⇌ beta-D-glucose 6-phosphate(2-) | intracellular | 5.1.3.15, 5.3.1.9 | OOM_1250 | -
ATP:D-fructose-6-phosphate 1-phosphotransferase | H(+) + D-fructofuranose 1,6-bisphosphate(4-) + ADP ⇌ ATP + beta-D-fructofuranose 6-phosphate(2-) | intracellular | 2.7.1.11 | OOM_0284 | -
ADP:D-fructose-6-phosphate 1-phosphotransferase | H(+) + AMP + D-fructofuranose 1,6-bisphosphate(4-) ⇌ ADP + beta-D-fructofuranose 6-phosphate(2-) | intracellular | 2.7.1.146 | OOM_0284 | -

Genes: OOM_0925, OOM_0284, OOM_1250, OOM_0606, OOM_0607, OOM_1366, OOM_1081, OOM_0921, OOM_1648, OOM_1607, OOM_0990

Subsystem: Pentose phosphate pathway